5-phospho-alpha-D-ribose 1-diphosphate biosynthesis in Halomonas huangheensis

Class: Metabolic intermediate biosynthesis. Proteins placed by automatic annotation (unreviewed entries).

Sub-pathway: 5-phospho-alpha-D-ribose 1-diphosphate from D-ribose 5-phosphate (route I)
Step 1 of 1: ribose-phosphate diphosphokinase (EC 2.7.6.1). Genes: prs (BJB45_17475, W1NBX9)
  D-ribose 5-phosphate + ATP = 5-phospho-alpha-D-ribose 1-diphosphate + AMP + H(+) [RHEA:15609]

Sub-pathway: 5-phospho-alpha-D-ribose 1-diphosphate from D-ribose 5-phosphate (route II)
Step 3 of 3: ribose 1,5-bisphosphate phosphokinase (EC 2.7.4.23). Genes: phnN (BJB45_00505, W1N383)
  alpha-D-ribose 1,5-bisphosphate + ATP = 5-phospho-alpha-D-ribose 1-diphosphate + ADP [RHEA:20109]

Not placed at a step:
Member: phosphopentomutase (EC 5.4.2.7). Genes: deoB (BJB45_13460, W1N8B3)
  alpha-D-ribose 1-phosphate = D-ribose 5-phosphate [RHEA:18793]
  2-deoxy-alpha-D-ribose 1-phosphate = 2-deoxy-D-ribose 5-phosphate [RHEA:27658]
